Polyunsaturated fatty acids biosynthesis in Oryza sativa Japonica Group

Organism: Oryza sativa Japonica Group. PlantSEED functional roles with their genes and reactions; genes were assigned by protein similarity to curated Arabidopsis enzymes.

Long-chain-fatty-acid--CoA ligase (EC 6.2.1.3)
  genes: LOC_Os01g46750.1, LOC_Os01g48910.2, LOC_Os06g06350.1, LOC_Os12g07110.1, LOC_Os11g06880.1, LOC_Os11g35400.1, LOC_Os05g04170.1, LOC_Os05g25310.1, LOC_Os11g04980.1, LOC_Os12g04990.1
  ATP + CoA + octanoate <=> PPi + AMP + Octanoyl-CoA
  ATP + CoA + Decanoate <=> PPi + AMP + Decanoyl-CoA
  ATP + CoA + Linoleate <=> PPi + AMP + Linoleoyl-CoA
  ATP + CoA + Palmitate <=> PPi + AMP + Palmitoyl-CoA
  ATP + CoA + Myristic acid <=> PPi + AMP + Myristoyl-CoA
  ATP + CoA + ocdca <=> PPi + AMP + strcoa
  ATP + CoA + Oleate <=> PPi + AMP + cis-octadec-9-enoyl-coa
  ATP + CoA + Nervonic acid <=> PPi + AMP + Nervonoyl-CoA
  ATP + CoA + Docosanoate <=> PPi + AMP + Behenoyl-CoA
Omega-6 fatty acid desaturase (EC 1.14.19.-)
  genes: LOC_Os08g34220.1, LOC_Os07g23410.1, LOC_Os07g23430.1, LOC_Os02g48560.1
  O2 + Donor-H2 + Oleoyl-groups <=> 2 H2O + Acceptor + Linoleoyl-groups
  1-(9Z-octadecenoyl)-2-(7Z,10Z-hexadecadienoyl)-3-O-beta-D-galactosyl-sn-glycerol <=> 2 H+ + 1-(9Z,12Z-octadecadienoyl)-2-(7Z,10Z-hexadecadienoyl)-3-O-beta-D-galactosyl-sn-glycerol
  1-(9Z,12Z,15Z-octadecatrienoyl)-2-(7Z-hexadecenoyl)-3-O-beta-D-galactosyl-sn-glycerol <=> 2 H+ + 1-(9Z,12Z,15Z-octadecatrienoyl)-2-(7Z,10Z-hexadecadienoyl)-3-O-beta-D-galactosyl-sn-glycerol
  1-(9Z-octadecenoyl)-2-(7Z,10Z,13Z-hexadecatrienoyl)-3-O-beta-D-galactosyl-sn-glycerol <=> 2 H+ + 1-(9Z,12Z-octadecadienoyl)-2-(7Z,10Z,13Z-hexadecatrienoyl)-3-O-beta-D-galactosyl-sn-glycerol
  1-18:1-2-16:0-digalactosyldiacylglycerol <=> 2 H+ + 1-18:2-2-16:0-digalactosyldiacylglycerol
  1-(9Z-octadecenoyl)-2-(7Z-hexadecenoyl)-3-O-beta-D-galactosyl-sn-glycerol, <=> 2 H+ + 1-(9Z,12Z-octadecadienoyl)-2-(7Z-hexadecenoyl)-3-O-beta-D-galactosyl-sn-glycerol
  1-(9Z-octadecenoyl)-2-(7Z-hexadecenoyl)-3-O-beta-D-galactosyl-sn-glycerol, <=> 2 H+ + 1-(9Z-octadecenoyl)-2-(7Z,10Z-hexadecadienoyl)-3-O-beta-D-galactosyl-sn-glycerol
  1-(9Z-octadecenoyl)-2-(3E-hexadecenoyl)-sn-glycero-3-phospho-(1'-sn-glycerol) <=> 2 H+ + 1-(9Z,12Z-octadecadienoyl)-2-(3E-hexadecenoyl)-sn-glycero-3-phospho-(1'-sn-glycerol)
  1-(9Z,12Z-octadecadienoyl)-2-(7Z-hexadecenoyl)-3-O-beta-D-galactosyl-sn-glycerol <=> 2 H+ + 1-(9Z,12Z-octadecadienoyl)-2-(7Z,10Z-hexadecadienoyl)-3-O-beta-D-galactosyl-sn-glycerol
  1-(9Z-octadecenoyl)-2-hexadecanoyl-3-O-beta-D-galactosyl-sn-glycerol <=> 2 H+ + 1-(9Z,12Z-octadecadienoyl)-2-hexadecanoyl-3-O-beta-D-galactosyl-sn-glycerol
  1-18:1-2-16:0-phosphatidylglycerol <=> 2 H+ + 1-(9Z,12Z-octadecadienoyl)-2-hexadecanoyl-sn-glycero-3-phospho-(1'-sn-glycerol)

Class: Fatty acids

MetaCyc pathways covered: linoleate biosynthesis I (plants)